A pathway in Gallus gallus.

How the pathway is wired (the order is not curated; it follows the arrows of the diagram):
1. AMPK (PRKAG1, PRKAA2, PRKAA1, PRKAG2, PRKAB2, PRKAG3, PRKAB1) -| AKT1S1:MLST8:MTOR:RPTOR:DEPDC6 complex
2. AMPK (PRKAG1, PRKAA2, PRKAA1, PRKAG2, PRKAB2, PRKAG3, PRKAB1) => ATG14:2xPIK3R4:2xPIK3C3:2xBECN1:AMBRA1:UVRAG complex
3. AMPK (PRKAG1, PRKAA2, PRKAA1, PRKAG2, PRKAB2, PRKAG3, PRKAB1) => ULK1:ATG101:RB1CC1:ATG13 complex
4. AKT1S1:MLST8:MTOR:RPTOR:DEPDC6 complex -| ATG14:2xPIK3R4:2xPIK3C3:2xBECN1:AMBRA1:UVRAG complex
5. AKT1S1:MLST8:MTOR:RPTOR:DEPDC6 complex -| ULK1:ATG101:RB1CC1:ATG13 complex
6. ATG14:2xPIK3R4:2xPIK3C3:2xBECN1:AMBRA1:UVRAG complex => PtdIns3P
7. ULK1:ATG101:RB1CC1:ATG13 complex => Phagophore (PtdIns3P)
8. Phagophore (PtdIns3P) => (ATG5, PE, WIPI2, ATG16L1, ATG12, PtdIns3P, MAP1LC3B)
9. (ATG5, PE, WIPI2, ATG16L1, ATG12, PtdIns3P, MAP1LC3B) => Autophagosome
10. Autophagosome + Lysosome => Autolysosome
11. MAP1LC3B binds (ATG7, MAP1LC3B)
12. (ATG7, MAP1LC3B) => ATG3
13. ATG3 binds MAP1LC3B
14. ATG9A => endoplasmic reticulum
15. endoplasmic reticulum => Phagophore (PtdIns3P)
16. Omegasome => endoplasmic reticulum
17. ATG9A => Autophagosome
18. ATG9A => (ATG5, PE, WIPI2, ATG16L1, ATG12, PtdIns3P, MAP1LC3B)

Members (29): ATG14, PIK3R4, PRKAG1, ATG5, PRKAA2, PIK3C3, BECN1, MAP1LC3B, AMBRA1, ATG3, WIPI2, PRKAA1, ULK1, PRKAG2, ATG16L1, MLST8, UVRAG, PRKAB2, MTOR, ATG101, PRKAG3, ATG9A, RPTOR, ATG12, RB1CC1, DEPDC6, PRKAB1, ATG7, ATG13

Compounds: PE, PtdIns3P

Pathway name: Autophagy
Gallus gallus pathway, WikiPathways WP4923
This pathway was inferred from Homo sapiens pathway WP4923.gpml (WP4923_r140969) with a 97.0% conversion rate.
Classified as: autophagy pathway; cell death pathway

Autophagy is a process by which cells degrade intracellular components, including organelles, proteins, and foreign bodies. Autophagy is inhibited by mTORC1 and activated by AMPK. The process requires four steps: initiation, formation, membrane expansion, and maturation.  These steps are characterized by the structures that are roughly represented by the depicted structures: the omegasome, phagophore, autophagosome and autolysosome. It requires formation of the autophagosome, a double-membrane structure filled with the isolated cytoplasmic material that the cell is removing. The autophagosome eventually fuses with the lysosome to form the autolysosome.

Diagram labels: mTORC1; ULK1 complex; PtdIns3K complex; Phagophore; Initiation; Formation; Membrane expansion; Maturation
Literature for components:
- PRKAA1: PMID 30140075
References:
- Yu L et al. (2018) Autophagy pathway: Cellular and molecular mechanisms. Autophagy. PMID 28933638
- Kim BW et al. . PMID 30081750
- Jang M et al. (2018) AMPK contributes to autophagosome maturation and lysosomal fusion. Sci Rep. PMID 30140075
- Tamargo-Gómez I et al. (2018) AMPK: Regulation of Metabolic Dynamics in the Context of Autophagy. Int J Mol Sci. PMID 30501132